GDP-alpha-D-mannose biosynthesis in Wickerhamiella sorbophila

Class: Nucleotide-sugar biosynthesis. Proteins placed by automatic annotation (unreviewed entries).

Sub-pathway: alpha-D-mannose 1-phosphate from D-fructose 6-phosphate
Step 1 of 2: mannose-6-phosphate isomerase (EC 5.3.1.8). Genes: B9G98_00270 (A0A2T0FCF6)
  D-mannose 6-phosphate = D-fructose 6-phosphate [RHEA:12356]
Step 2 of 2: phosphomannomutase (EC 5.4.2.8). Genes: B9G98_02189 (A0A2T0FHZ8)
  alpha-D-mannose 1-phosphate = D-mannose 6-phosphate [RHEA:11140]

Sub-pathway: GDP-alpha-D-mannose from alpha-D-mannose 1-phosphate (GTP route)
Step 1 of 1: mannose-1-phosphate guanylyltransferase (EC 2.7.7.13). Genes: B9G98_01179 (A0A2T0FF15)
  alpha-D-mannose 1-phosphate + GTP + H(+) = GDP-alpha-D-mannose + diphosphate [RHEA:15229]
